EMBL GEMs Desulfotalea psychrophila LSv54: Membrane Lipid Metabolism
Organism: Desulfotalea psychrophila LSv54
28 reactions and 12 genes.
The model file names no subsystems; reactions are grouped by the subsystem or pathway that their identifiers have in BiGG, VMH, KEGG or MetaCyc, so a group may be only a fragment of its pathway.

reaction | equation | compartment | EC | gene rule | PMID
ACCOAC: Acetyl-CoA carboxylase | Acetyl-CoA + ATP + Bicarbonate => ADP + H+ + Malonyl-CoA + Phosphate | cytosol | 6.4.1.2 | - | -
MCOATA: Malonyl-CoA-ACP transacylase | Acyl carrier protein + Malonyl-CoA <=> CoA + Malonyl-[acyl-carrier protein] | cytosol | 2.3.1.86 | - | -
C120SN: Fatty acid biosynthesis (n-C12:0) | Acetoacetyl-ACP + 14 H+ + 4 Malonyl-[acyl-carrier protein] + 10 NADPH => 4 Acyl carrier protein + 4 CO2 + Dodecanoyl-ACP (n-C12:0ACP) + 5 H2O + 10 NADP+ | cytosol | - | (WP_011188270.1 and WP_011189100.1 and WP_011189649.1 and WP_011190031.1) or (WP_011188270.1 and WP_011189649.1 and WP_011190031.1 and WP_041277966.1) | -
ACOATA: Acetyl-CoA ACP transacylase | Acyl carrier protein + Acetyl-CoA <=> Acetyl-ACP + CoA | cytosol | 2.3.1.86 | WP_011189081.1 or WP_011189100.1 or WP_011190029.1 or WP_011190034.1 or WP_041277846.1 or (WP_011189058.1 and WP_011190030.1) | -
KAS14: Beta-ketoacyl-ACP synthase | Acetyl-ACP + H+ + Malonyl-[acyl-carrier protein] => Acyl carrier protein + Acetoacetyl-ACP + CO2 | cytosol | 2.3.1.86 | WP_011189081.1 or WP_011189100.1 or WP_011190029.1 or WP_011190034.1 or WP_041277846.1 or WP_041277966.1 | -
C140SN: Fatty acid biosynthesis (n-C14:0) | Acetoacetyl-ACP + 17 H+ + 5 Malonyl-[acyl-carrier protein] + 12 NADPH => 5 Acyl carrier protein + 5 CO2 + 6 H2O + Myristoyl-ACP (n-C14:0ACP) + 12 NADP+ | cytosol | - | (WP_011188270.1 and WP_011189100.1 and WP_011189649.1 and WP_011190031.1) or (WP_011188270.1 and WP_011189649.1 and WP_011190031.1 and WP_041277966.1) | -
C160SN: Fatty acid biosynthesis (n-C16:0) | Acetoacetyl-ACP + 20 H+ + 6 Malonyl-[acyl-carrier protein] + 14 NADPH => 6 Acyl carrier protein + 6 CO2 + 7 H2O + 14 NADP+ + Palmitoyl-ACP (n-C16:0ACP) | cytosol | - | (WP_011188270.1 and WP_011189100.1 and WP_011189649.1 and WP_011190031.1) or (WP_011188270.1 and WP_011189649.1 and WP_011190031.1 and WP_041277966.1) | -
KAS16: 3-hydroxy-myristoyl-ACP synthesis | Dodecanoyl-ACP (n-C12:0ACP) + 2 H+ + Malonyl-[acyl-carrier protein] + NADPH => (R)-3-Hydroxytetradecanoyl-[acyl-carrier protein] + Acyl carrier protein + CO2 + NADP+ | cytosol | - | (WP_011189100.1 and WP_011190031.1) or (WP_011190031.1 and WP_041277966.1) | -
KAS15: Beta-ketoacyl-ACP synthase (2) | Acetyl-CoA + H+ + Malonyl-[acyl-carrier protein] => Acetoacetyl-ACP + CO2 + CoA | cytosol | 2.3.1.180 | WP_011189058.1 or WP_011189081.1 or WP_011190029.1 or WP_011190034.1 or WP_041277846.1 | -
MACPD: Malonyl-ACP decarboxylase | H+ + Malonyl-[acyl-carrier protein] => Acetyl-ACP + CO2 | cytosol | 4.1.1.87 | WP_011189100.1 or WP_011190029.1 or WP_011190034.1 or WP_041277846.1 | -
ACOAD6f: Acyl-CoA dehydrogenase (tetradecanoyl-CoA) | FAD + Tetradecanoyl-CoA (n-C14:0CoA) <=> FADH2 + Trans-Tetradec-2-enoyl-CoA | cytosol | 1.3.99.3 | - | -
CTECOAI6: 3-cis-2-trans-enoyl-CoA isomerase | Tetradecenoyl-CoA (n-C14:1CoA) <=> Trans-Tetradec-2-enoyl-CoA | cytosol | 5.3.3.8 | WP_011188221.1 | -
CTECOAI7: 3-cis-2-trans-enoyl-CoA isomerase | Hexadecenoyl-CoA (n-C16:1CoA) <=> Trans-Hexadec-2-enoyl-CoA | cytosol | 5.3.3.8 | WP_011188221.1 | -
CTECOAI8: 3-cis-2-trans-enoyl-CoA isomerase | Octadecenoyl-CoA (n-C18:1CoA) <=> Trans-Octadec-2-enoyl-CoA | cytosol | 5.3.3.8 | WP_011188221.1 | -
HACD1: 3-hydroxyacyl-CoA dehydrogenase (acetoacetyl-CoA) | Acetoacetyl-CoA + H+ + NADH <=> (S)-3-Hydroxybutanoyl-CoA + NAD+ | cytosol | 1.1.1.35 | - | -
HACD1i: 3-hydroxyacyl-CoA dehydrogenase (acetoacetyl-CoA) | (S)-3-Hydroxybutanoyl-CoA + NAD+ => Acetoacetyl-CoA + H+ + NADH | cytosol | 1.1.1.35 | WP_011188221.1 | -
HACD3: 3-hydroxyacyl-CoA dehydrogenase (3-oxooctanoyl-CoA) | 3-Oxooctanoyl-CoA + H+ + NADH <=> (S)-3-Hydroxyoctanoyl-CoA + NAD+ | cytosol | 1.1.1.35 | - | -
HACD3i: 3-hydroxyacyl-CoA dehydrogenase (3-oxooctanoyl-CoA) | (S)-3-Hydroxyoctanoyl-CoA + NAD+ => 3-Oxooctanoyl-CoA + H+ + NADH | cytosol | 1.1.1.35 | WP_011188221.1 | -
HACD4: 3-hydroxyacyl-CoA dehydrogenase (3-oxodecanoyl-CoA) | 3-Oxodecanoyl-CoA + H+ + NADH <=> (S)-3-Hydroxydecanoyl-CoA + NAD+ | cytosol | 1.1.1.35 | - | -
HACD4i: 3-hydroxyacyl-CoA dehydrogenase (3-oxodecanoyl-CoA) | (S)-3-Hydroxydecanoyl-CoA + NAD+ => 3-Oxodecanoyl-CoA + H+ + NADH | cytosol | 1.1.1.35 | WP_011188221.1 | -
HACD5: 3-hydroxyacyl-CoA dehydrogenase (3-oxododecanoyl-CoA) | 3-Oxododecanoyl-CoA + H+ + NADH <=> (S)-3-Hydroxydodecanoyl-CoA + NAD+ | cytosol | 1.1.1.35 | - | -
HACD5i: 3-hydroxyacyl-CoA dehydrogenase (3-oxododecanoyl-CoA) | (S)-3-Hydroxydodecanoyl-CoA + NAD+ => 3-Oxododecanoyl-CoA + H+ + NADH | cytosol | 1.1.1.35 | WP_011188221.1 | -
HACD6: 3-hydroxyacyl-CoA dehydrogenase (3-oxotetradecanoyl-CoA) | 3-Oxotetradecanoyl-CoA + H+ + NADH <=> (S)-3-Hydroxytetradecanoyl-CoA + NAD+ | cytosol | 1.1.1.35 | - | -
HACD6i: 3-hydroxyacyl-CoA dehydrogenase (3-oxotetradecanoyl-CoA) | (S)-3-Hydroxytetradecanoyl-CoA + NAD+ => 3-Oxotetradecanoyl-CoA + H+ + NADH | cytosol | 1.1.1.35 | WP_011188221.1 | -
HACD7: 3-hydroxyacyl-CoA dehydrogenase (3-oxohexadecanoyl-CoA) | 3-Oxohexadecanoyl-CoA + H+ + NADH <=> (S)-3-Hydroxyhexadecanoyl-CoA + NAD+ | cytosol | 1.1.1.35 | - | -
HACD7i: 3-hydroxyacyl-CoA dehydrogenase (3-oxohexadecanoyl-CoA) | (S)-3-Hydroxyhexadecanoyl-CoA + NAD+ => 3-Oxohexadecanoyl-CoA + H+ + NADH | cytosol | 1.1.1.35 | WP_011188221.1 | -
HACD8: 3-hydroxyacyl-CoA dehydrogenase (3-oxooctadecanoyl-CoA), peroxisomal | 3-Oxooctadecanoyl-CoA + H+ + NADH <=> (S)-3-Hydroxyoctadecanoyl-CoA + NAD+ | cytosol | 1.1.1.35 | - | -
HACD8i: 3-hydroxyacyl-CoA dehydrogenase (3-oxooctadecanoyl-CoA) | (S)-3-Hydroxyoctadecanoyl-CoA + NAD+ => 3-Oxooctadecanoyl-CoA + H+ + NADH | cytosol | 1.1.1.35 | WP_011188221.1 | -

Genes: WP_011189081.1, WP_011189100.1, WP_011190029.1, WP_011190034.1, WP_041277846.1, WP_011189058.1, WP_011190030.1, WP_011188270.1, WP_011189649.1, WP_011190031.1, WP_041277966.1, WP_011188221.1